MapMan bin: Carbohydrate metabolism > starch metabolism > degradation > hydrolysis and phosphorolysis > amylase activities
Species: Chlamydomonas reinhardtii
Database: MapMan bin assignment (PLAZA 5.0)
Identifier: 3.2.3.3.1
Parent bin: Carbohydrate metabolism > starch metabolism > degradation > hydrolysis and phosphorolysis
Child terms with annotated genes: Carbohydrate metabolism > starch metabolism > degradation > hydrolysis and phosphorolysis > amylase activities > alpha amylase (3)

Carbohydrate metabolism > starch metabolism > degradation > hydrolysis and phosphorolysis > amylase activities > alpha amylase (3):
CHLRE_08g362450v5, CHLRE_08g384750v5, CHLRE_08g385500v5
